Glycine and Serine Metabolism in Corynebacterium renale CIP 52 96
Subsystem of EMBL GEMs Corynebacterium renale CIP 52 96, a genome-scale metabolic model of Corynebacterium renale CIP 52 96. It holds 9 reactions and 8 genes.
The model file names no subsystems; reactions are grouped by the subsystem or pathway that their identifiers have in BiGG, VMH, KEGG or MetaCyc, so a group may be only a fragment of its pathway.

reaction | equation | compartment | EC | gene rule | PMID
Alanine glyoxylate aminotransferase  irreversible | L-Alanine + Glyoxylate <=> Glycine + Pyruvate | cytosol | 2.6.1.44 | - | -
D-serine dehydrogenase | Nicotinamide adenine dinucleotide phosphate + D-Serine <=> 2-Aminomalonate semialdehyde + H+ + Nicotinamide adenine dinucleotide phosphate - reduced | cytosol | - | WP_048378726.1 | -
L-serine dehydrogenase | Nicotinamide adenine dinucleotide phosphate + L-Serine <=> 2-Aminomalonate semialdehyde + H+ + Nicotinamide adenine dinucleotide phosphate - reduced | cytosol | 1.1.1.276 | WP_048378726.1 or WP_048380079.1 | -
Glycerate kinase | ATP + (R)-Glycerate => D-Glycerate 2-phosphate + ADP + H+ | cytosol | 2.7.1.31 | WP_048379658.1 | -
Phosphoglycerate dehydrogenase | 3-Phospho-D-glycerate + Nicotinamide adenine dinucleotide => 3-Phosphohydroxypyruvate + H+ + Nicotinamide adenine dinucleotide - reduced | cytosol | 1.1.1.95 | WP_048379583.1 | -
Phosphoserine transaminase | 3-Phosphohydroxypyruvate + L-Glutamate => 2-Oxoglutarate + O-Phospho-L-serine | cytosol | 2.6.1.52 | - | -
Phosphoserine phosphatase (L-serine) | H2O + O-Phospho-L-serine => Phosphate + L-Serine | cytosol | 3.1.3.3 | WP_048378995.1 or WP_048380252.1 or WP_048381666.1 | -
L-serine deaminase | L-Serine => Ammonium + Pyruvate | cytosol | 4.3.1.19 | WP_048381550.1 | -
Sarcosine oxidase | H2O + O2 + Sarcosine => Formaldehyde + Glycine + Hydrogen peroxide | cytosol | 1.5.3.1 | - | -